NADH dehydrogenase in Candidatus Aminicenantes bacterium

Genome GCA_020344415.1 (Other_Bacteria); 14 of 15 orthologous groups present.

- NuoB, NADH:ubiquinone oxidoreductase 20 kD subunit (chain B) or related Fe-S oxidoreductase (COG0377; EC 7.1.1.2): JSV96_04700 (UCC40748.1, 170 aa)
- NuoD, NADH:ubiquinone oxidoreductase 49 kD subunit (chain D) (COG0649; EC 7.1.1.2): JSV96_04710 (UCC40750.1, 443 aa)
- NuoK, NADH:ubiquinone oxidoreductase subunit 11 or 4L (chain K) (COG0713; EC 7.1.1.2): JSV96_09070 (UCC41544.1, 100 aa)
- NuoA, NADH:ubiquinone oxidoreductase subunit 3 (chain A) (COG0838; EC 7.1.1.2): JSV96_04695 (UCC40747.1, 115 aa)
- NuoJ, NADH:ubiquinone oxidoreductase subunit 6 (chain J) (COG0839; EC 7.1.1.2): JSV96_09075 (UCC41545.1, 162 aa)
- NuoC, NADH:ubiquinone oxidoreductase 27 kD subunit (chain C) (COG0852; EC 7.1.1.2): JSV96_04705 (UCC40749.1, 159 aa)
- NuoH, NADH:ubiquinone oxidoreductase subunit 1 (chain H) (COG1005; EC 7.1.1.2): JSV96_04730 (UCC40754.1, 357 aa)
- NuoN, NADH:ubiquinone oxidoreductase subunit 2 (chain N) (COG1007; EC 7.1.1.2): JSV96_02915 (UCC40418.1, 478 aa)
- NuoM, NADH:ubiquinone oxidoreductase subunit 4 (chain M) (COG1008; EC 7.1.1.2): JSV96_02920 (UCC40419.1, 490 aa)
- NuoL, Membrane H+-translocase/NADH:ubiquinone oxidoreductase subunit 5 (chain L)/Multisubunit Na+/H+ antiporter, MnhA subunit (COG1009; EC 7.1.1.2): JSV96_09065 (UCC41543.1, 634 aa)
- NuoG, NADH dehydrogenase/NADH:ubiquinone oxidoreductase 75 kD subunit (chain G) (COG1034; EC 7.1.1.2): JSV96_04725 (UCC40753.1, 473 aa), JSV96_10450 (UCC38259.1, 239 aa), JSV96_17350 (UCC39522.1, 1087 aa)
- NuoI, Formate hydrogenlyase subunit 6/NADH:ubiquinone oxidoreductase 23 kD subunit (chain I) (COG1143; EC 7.1.1.2): JSV96_04735 (UCC40755.1, 157 aa), JSV96_12395 (UCC38619.1, 82 aa), JSV96_16760 (UCC39417.1, 531 aa)
- NuoF, NADH:ubiquinone oxidoreductase, NADH-binding 51 kD subunit (chain F) (COG1894; EC 7.1.1.2): JSV96_01020 (UCC40073.1, 638 aa), JSV96_04720 (UCC40752.1, 415 aa), JSV96_10445 (UCC38258.1, 1054 aa)
- NuoE, NADH:ubiquinone oxidoreductase 24 kD subunit (chain E) (COG1905; EC 7.1.1.2): JSV96_01025 (UCC40074.1, 153 aa), JSV96_04715 (UCC40751.1, 157 aa), JSV96_10440 (UCC38257.1, 165 aa), JSV96_17365 (UCC39524.1, 295 aa)
Not found in this genome: NDUFA12 (COG3761)
